Organism: Flavobacterium subsaxonicum WB 4.1-42 = DSM 21790. Proteins placed by automatic annotation (unreviewed entries).

Sub-pathway: FAD from FMN
Step 1 of 1: FAD synthase (EC 2.7.7.2); riboflavin kinase (EC 2.7.1.26). Genes: Q766_20745 (A0A0A2MRN9)
  FMN + ATP + H(+) = FAD + diphosphate [RHEA:17237]
  riboflavin + ATP = FMN + ADP + H(+) [RHEA:14357]

Pathway: FAD biosynthesis (cofactor biosynthesis) in Flavobacterium subsaxonicum WB 4.1-42 = DSM 21790.
